One subsystem of EMBL GEMs Actinokineospora enzanensis DSM 44649, a genome-scale metabolic model of Actinokineospora enzanensis DSM 44649: 77 reactions and 80 genes.
The model file names no subsystems; reactions are grouped by the subsystem or pathway that their identifiers have in BiGG, VMH, KEGG or MetaCyc, so a group may be only a fragment of its pathway.

reaction | equation | compartment | EC | gene rule | PMID
2hh24dd hydratase | H2O + 2-Hydroxyhepta-2-4-dienedioate -> 2,4-Dihydroxyhept-2-enedioate | cytosol | - | WP_018681562.1 or WP_018686731.1 | -
2,4-dihydroxyhept-2-ene-1,7-dioic acid aldolase | 2,4-Dihydroxyhept-2-enedioate -> Pyruvate + Succinic semialdehyde | cytosol | 4.1.2.52 | WP_018681581.1 | -
5-dehydro-D-gluconate reductase | 5-Dehydro-D-gluconate + H+ + NADPH <-> D-Gluconate + NADP+ | cytosol | 1.1.1.69 | WP_018682940.1 | -
Gluconokinase | ATP + D-Gluconate -> 6-Phospho-D-gluconate + ADP + H+ | cytosol | 2.7.1.12 | WP_033401273.1 | -
Arbutin 6-phosphate glucohydrolase | Arbutin 6-phosphate + H2O -> D-Glucose 6-phosphate + Hydroquinone | cytosol | 3.2.1.86 | WP_018680178.1 or WP_018685060.1 | -
Phosphoglucomutase | D-Glucose 1-phosphate <-> D-Glucose 6-phosphate | cytosol | 5.4.2.5 | WP_018682928.1 | -
Alpha,alpha-trehalose-phosphate synthase (UDP-forming) | D-Glucose 6-phosphate + UDPglucose -> H+ + Alpha,alpha'-Trehalose 6-phosphate + UDP | cytosol | 2.4.1.15 | WP_018682469.1 | -
Trehalose-phosphatase | H2O + Alpha,alpha'-Trehalose 6-phosphate -> Phosphate + Trehalose | cytosol | 3.1.3.12 | WP_018682468.1 | -
Maltose trehalose isomerase | Trehalose <-> Maltose | cytosol | 5.4.99.16 | WP_018682240.1 or WP_018682241.1 | -
Amylomaltase (maltotriose) | Maltose + Maltotriose -> D-Glucose + Maltotetraose | cytosol | 2.4.1.25 | WP_018684966.1 | -
Amylomaltase (maltotetraose) | Maltose + Maltotetraose -> D-Glucose + Maltopentaose | cytosol | 2.4.1.25 | WP_018684966.1 | -
Amylomaltase (maltopentaose) | Maltose + Maltopentaose -> D-Glucose + Maltohexaose | cytosol | 2.4.1.25 | WP_018684966.1 | -
Amylomaltase (maltohexaose) | Maltose + Maltohexaose -> D-Glucose + Maltoheptaose | cytosol | 2.4.1.25 | WP_018684966.1 | -
Maltodextrin phosphorylase (maltopentaose) | Maltopentaose + Phosphate <-> D-Glucose 1-phosphate + Maltotetraose | cytosol | 2.4.1.1 | - | -
Maltodextrin glucosidase (maltotetraose) | H2O + Maltotetraose -> D-Glucose + Maltotriose | cytosol | - | - | -
Maltooligosyltrehalose synthase (maltotetraose) | Maltotetraose -> Maltosyltrehalose | cytosol | - | - | -
Maltooligosyltrehalose trehalohydrolase (maltosyltrehalose) | H2O + Maltosyltrehalose -> Maltose + Trehalose | cytosol | - | - | -
N-acetylmuramate 6-phosphate hydrolase | N-acetylmuramate 6-phosphate + H2O -> N-Acetyl-D-glucosamine 6-phosphate + D-Lactate | cytosol | 4.2.1.126 | WP_018683889.1 | -
N-acetylglucosamine-6-phosphate deacetylase | N-Acetyl-D-glucosamine 6-phosphate + H2O -> Acetate + D-Glucosamine 6-phosphate | cytosol | 3.5.1.25 | WP_018686645.1 or WP_033400540.1 | -
N-acetylmannosamine 6-phosphate epimerase | N-Acetyl-D-mannosamine 6-phosphate <-> N-Acetyl-D-glucosamine 6-phosphate | cytosol | 5.1.3.9 | - | -
Adenosine hydrolase | Adenosine + H2O -> Adenine + D-Ribose | cytosol | 3.2.2.8 | WP_018680159.1 | -
Ribokinase | ATP + D-Ribose -> ADP + H+ + Alpha-D-Ribose 5-phosphate | cytosol | 2.7.1.15 | WP_018680158.1 | -
Alcohol dehydrogenase (methanol) | Methanol + NAD+ <-> Formaldehyde + H+ + NADH | cytosol | 1.1.1.244 | - | -
Alcohol dehydrogenase (glycerol) | D-Glyceraldehyde + H+ + NADH <-> Glycerol + NAD+ | cytosol | 1.1.1.72 | WP_018685854.1 | -
Glycerol kinase | ATP + Glycerol -> ADP + Glycerol 3-phosphate + H+ | cytosol | 2.7.1.30 | WP_018682408.1 | -
Glycerol-3-phosphatase | Glycerol 3-phosphate + H2O -> Glycerol + Phosphate | cytosol | 3.1.3.21 | WP_018682928.1 | -
Aldehyde dehydrogenase (phenylacetaldehyde, NAD) | H2O + NAD+ + Phenylacetaldehyde <-> 2 H+ + NADH + Phenylacetic acid | cytosol | 1.2.1.5 | WP_018680589.1 or WP_018684191.1 | -
Phenylacetate-CoA ligase | ATP + CoA + Phenylacetic acid -> AMP + Phenylacetyl-CoA + Diphosphate | cytosol | 6.2.1.30 | WP_018684170.1 | -
Ring 1,2-phenylacetyl-CoA epoxidase (NADPH) | H+ + NADPH + O2 + Phenylacetyl-CoA -> H2O + NADP+ + Ring 1,2-epoxyphenylacetyl-CoA | cytosol | - | WP_018686391.1 and WP_018686392.1 and WP_018686393.1 and WP_018686394.1 and WP_018686395.1 | -
Ring 1,2-epoxyphenylacetyl-CoA isomerase (oxepin-CoA forming) | Ring 1,2-epoxyphenylacetyl-CoA <-> 2-oxepin-2(3H)-ylideneacetyl-CoA | cytosol | - | WP_018684033.1 | -
Oxepin-CoA hydrolase/ 3-oxo-5,6-dehydrosuberyl-CoA semialdehyde dehydrogenase (NADP+) | 2-oxepin-2(3H)-ylideneacetyl-CoA + 2 H2O + NADP+ -> 3-oxo-5,6-dehydrosuberyl-CoA + 2 H+ + NADPH | cytosol | - | WP_018684984.1 | -
3-oxo-5,6-dehydrosuberyl-CoA thiolase | 3-oxo-5,6-dehydrosuberyl-CoA + CoA -> 2,3-dehydroadipyl-CoA + Acetyl-CoA | cytosol | 2.3.1.223 | WP_018683240.1 and WP_018684033.1 | -
2,3-dehydroadipyl-CoA hydratase | 2,3-dehydroadipyl-CoA + H2O <-> (3S)-3-Hydroxyadipyl-CoA | cytosol | 4.2.1.17 | WP_018683296.1 or WP_018684657.1 | -
3-hydroxyadipyl-CoA dehydrogenase (NAD+) | (3S)-3-Hydroxyadipyl-CoA + NAD+ <-> H+ + NADH + 3-Oxoadipyl-CoA | cytosol | 1.1.1.35 | - | -
Aldehyde dehydrogenase (butanal, NAD) | Butanal + H2O + NAD+ -> Butyrate (n-C4:0) + 2 H+ + NADH | cytosol | - | WP_018681033.1 | -
Allantoate amidohydrolase | Allantoate + 2 H+ + 2 H2O -> CO2 + 2 Ammonium + (-)-Ureidoglycolate | cytosol | 3.5.3.9 | WP_018682281.1 | -
N-acetyl-D-mannosamine kinase | N-Acetyl-D-mannosamine + ATP -> N-Acetyl-D-mannosamine 6-phosphate + ADP + H+ | cytosol | 2.7.1.60 | WP_084477074.1 | -
L-arabinose isomerase | L-Arabinose <-> L-Ribulose | cytosol | 5.3.1.4 | - | -
L-ribulokinase (L-ribulose) | ATP + L-Ribulose -> ADP + H+ + L-Ribulose 5-phosphate | cytosol | 2.7.1.16 | - | -
L-ribulose-phosphate 4-epimerase | L-Ribulose 5-phosphate <-> D-Xylulose 5-phosphate | cytosol | 5.1.3.4 | WP_084476698.1 | -
Arginine deiminase | L-Arginine + H2O -> L-Citrulline + Ammonium | cytosol | 3.5.3.6 | WP_018686363.1 or WP_084477171.1 | -
6-phospho-beta-glucosidase | H2O + 6pgg c -> D-Glucose 6-phosphate + D-Glucose | cytosol | - | WP_018680178.1 or WP_018685060.1 | -
3,5-cyclic-nucleotide phosphodiesterase | H2O + Cyclic diguanosine monophosphate -> H+ + 5-Phosphoguanylyl(3->5)guanosine | cytosol | - | WP_018680734.1 or WP_018682308.1 or WP_018682866.1 or WP_018683755.1 or WP_018686011.1 or WP_018686806.1 or WP_018686810.1 | -
Cytidine hydrolase | Cytidine + H2O -> Cytosine + D-Ribose | cytosol | 3.2.2.8 | WP_018680159.1 | -
D(-)-tartrate dehydratase | D-tartrate -> H2O + Oxaloacetate | cytosol | 4.2.1.81 | WP_084477278.1 | -
Formyl-CoA Transferase | Formyl-CoA + Oxalate <-> Formate + Oxalyl-CoA | cytosol | 2.8.3.16 | WP_018680611.1 | -
Fructose-1-phosphate kinase | ATP + D-Fructose 1-phosphate -> ADP + D-Fructose 1,6-bisphosphate + H+ | cytosol | 2.7.1.56 | WP_018684217.1 | -
Galactarate dehydratase | D-Galactarate -> 5-Dehydro-4-deoxy-D-glucarate + H2O | cytosol | 4.2.1.42 | - | -
5-dehydro-4-deoxyglucarate aldolase | 5-Dehydro-4-deoxy-D-glucarate -> 2-Hydroxy-3-oxopropanoate + Pyruvate | cytosol | 4.1.2.20 | WP_018681581.1 | -
Tartronate semialdehyde reductase | 2-Hydroxy-3-oxopropanoate + H+ + NADH <-> (R)-Glycerate + NAD+ | cytosol | 1.1.1.60 | - | -
Galactokinase | ATP + D-Galactose <-> ADP + Alpha-D-Galactose 1-phosphate + H+ | cytosol | 2.7.1.6 | WP_018684724.1 | -
Hexokinase (D-fructose:ATP) | ATP + D-Fructose -> ADP + D-Fructose 6-phosphate + H+ | cytosol | 2.7.1.4 | WP_018685000.1 or WP_084477114.1 | -
Mannose-6-phosphate isomerase | D-Mannose 6-phosphate <-> D-Fructose 6-phosphate | cytosol | 5.3.1.8 | WP_026316179.1 | -
Hydroxypyruvate reductase (NADH) | H+ + Hydroxypyruvate + NADH -> (R)-Glycerate + NAD+ | cytosol | 1.1.1.81 | WP_018682128.1 | -
Hydroxypyruvate reductase (NADPH) | H+ + Hydroxypyruvate + NADPH -> (R)-Glycerate + NADP+ | cytosol | 1.1.1.81 | WP_018682128.1 | -
Ketoinositol reductase | Myo-Inositol + NADP+ <-> H+ + NADPH + 2-Inosose | cytosol | - | WP_018680370.1 | -
B-galactosidase | H2O + Lactose -> D-Galactose + D-Glucose | periplasm | 3.2.1.23 | WP_018683885.1 | -
Lactaldehyde dehydrogenase | H2O + L-Lactaldehyde + NAD+ -> 2 H+ + L-Lactate + NADH | cytosol | 1.2.1.22 | WP_018681033.1 | -
Methylmalonyl-CoA mutase | Succinyl-CoA -> (S)-Methylmalonyl-CoA | cytosol | - | WP_018685675.1 | -
Methylmalonyl-CoA epimerase | (R)-Methylmalonyl-CoA <-> (S)-Methylmalonyl-CoA | cytosol | 5.1.99.1 | WP_018681110.1 or WP_018683010.1 | -
Methylmalonyl-CoA mutase | Succinyl-CoA -> (R)-Methylmalonyl-CoA | cytosol | 5.4.99.2 | WP_018685675.1 or (WP_018682414.1 and WP_018682415.1) | -
Phosphoglycolate phosphatase | 2-Phosphoglycolate + H2O -> Glycolate + Phosphate | cytosol | 3.1.3.18 | WP_018683704.1 or WP_018685490.1 or WP_018687063.1 or WP_026316144.1 | -
Glycolate oxidase | Glycolate + Ubiquinone-8 -> Glyoxylate + Ubiquinol-8 | cytosol | - | WP_084477469.1 | -
Glycolate oxidase | Glycolate + Menaquinone 8 -> Glyoxylate + Menaquinol 8 | cytosol | - | WP_084477469.1 | -
Glycolate oxidase | 2-Demethylmenaquinone 8 + Glycolate -> 2-Demethylmenaquinol 8 + Glyoxylate | cytosol | - | WP_084477469.1 | -
Phosphomannomutase | D-Mannose 1-phosphate <-> D-Mannose 6-phosphate | cytosol | 5.4.2.8 | WP_018682347.1 or WP_018682421.1 or WP_018682784.1 | -
Mannose 6-phosphate phosphatase | H2O + D-Mannose 6-phosphate -> D-Mannose + Phosphate | cytosol | - | WP_018685906.1 | -
Hexokinase (D-mannose:ATP) | ATP + D-Mannose -> ADP + H+ + D-Mannose 6-phosphate | cytosol | 2.7.1.7 | WP_084477114.1 | -
Phosphopentomutase 2 (deoxyribose) | 2-Deoxy-D-ribose 1-phosphate <-> 2-Deoxy-D-ribose 5-phosphate | cytosol | 5.4.2.7 | - | -
Deoxyribose-phosphate aldolase | 2-Deoxy-D-ribose 5-phosphate -> Acetaldehyde + Glyceraldehyde 3-phosphate | cytosol | 4.1.2.4 | WP_018682437.1 | -
Aldehyde dehydrogenase (acetaldehyde, NAD) | Acetaldehyde + H2O + NAD+ -> Acetate + 2 H+ + NADH | cytosol | 1.2.1.5 | WP_018681033.1 or WP_018686699.1 | -
Phosphate acetyltransferase | Phosphate + Propanoyl-CoA -> CoA + Propanoyl phosphate | cytosol | 2.3.1.8 | - | -
Propionate kinase | ADP + Propanoyl phosphate <-> ATP + Propionate (n-C3:0) | cytosol | 2.7.2.15 | WP_018682468.1 or WP_018685139.1 | -
Taurine dioxygenase | 2-Oxoglutarate + O2 + Taurine -> Aminoacetaldehyde + CO2 + H+ + Sulfite + Succinate | cytosol | 1.14.11.17 | WP_018681582.1 or WP_018683794.1 | -
UDPglucose 4-epimerase | UDPglucose <-> UDPgalactose | cytosol | 5.1.3.2 | WP_018681704.1 or WP_018684725.1 or WP_018684749.1 or WP_018684826.1 or WP_018684942.1 | -
Uridine hydrolase | H2O + Uridine -> D-Ribose + Uracil | cytosol | 3.2.2.3 | WP_018680159.1 | -
3-methyl-2-oxopentanoate dehydrogenase (ferredoxin) | (S)-3-Methyl-2-oxopentanoate + CoA + Ferredoxin (oxidized form 4:2) <-> CO2 + H+ + 2-Methylbutanoyl-CoA + Ferredoxin (reduced form 4:2) | cytosol | - | - | -

Subsystem: Alternate Carbon Metabolism